# Novobiocin biosynthesis - Sulfuriferula plumbiphila
KEGG pathway splb00401
Organism: Sulfuriferula plumbiphila (Prokaryotes > Bacteria > Betaproteobacteria > Sulfuriferula)
Projected from a reference pathway through KEGG orthologs, so not all of it need apply to this organism.
Class: Metabolism > Biosynthesis of other secondary metabolites

## Reactions
* L-Tyrosine <=> 3-(4-Hydroxyphenyl)pyruvate. L-Tyrosine + 2-Oxoglutarate <=> 3-(4-Hydroxyphenyl)pyruvate + L-Glutamate (R00734, EC 2.6.1.1, 2.6.1.9). Catalysed by aspartate aminotransferase: aspC (SFPGR_21620); histidinol-phosphate aminotransferase: hisC1 (SFPGR_11790), hisC2 (SFPGR_20160).
* Prephenate => 3-(4-Hydroxyphenyl)pyruvate. Prephenate + NAD+ <=> 3-(4-Hydroxyphenyl)pyruvate + CO2 + NADH + H+ (R01728, EC 1.3.1.12). Catalysed by prephenate dehydrogenase: SFPGR_20140.
